(R)-pantothenate biosynthesis in Mycetocola zhujimingii

Class: Cofactor biosynthesis. Proteins placed by automatic annotation (unreviewed entries).

Sub-pathway: (R)-pantoate from 3-methyl-2-oxobutanoate
Step 1 of 2: 3-methyl-2-oxobutanoate hydroxymethyltransferase (EC 2.1.2.11). Genes: panB (DF223_01570, A0A2U1TH06)
  (6R)-5,10-methylene-5,6,7,8-tetrahydrofolate + 3-methyl-2-oxobutanoate + H2O = 2-dehydropantoate + (6S)-5,6,7,8-tetrahydrofolate [RHEA:11824]

Sub-pathway: beta-alanine from L-aspartate
Step 1 of 1: aspartate 1-decarboxylase (EC 4.1.1.11). Genes: panD (DF223_08545, A0A2U1TDX0)
  L-aspartate + H(+) = beta-alanine + CO2 [RHEA:19497]

Sub-pathway: (R)-pantothenate from (R)-pantoate and beta-alanine
Step 1 of 1: pantoate--beta-alanine ligase (AMP-forming) (EC 6.3.2.1). Genes: panC (DF223_04785, A0A2U1TFV9)
  (R)-pantoate + beta-alanine + ATP = (R)-pantothenate + AMP + diphosphate + H(+) [RHEA:10912]
